Olfactory transduction - Loxodonta africana (African savanna elephant) (part 1 of 4)
KEGG pathway lav04740
Organism: Loxodonta africana (African savanna elephant) (Eukaryotes > Animals > Mammals > Proboscidea)
Projected from a reference pathway through KEGG orthologs, so not all of it need apply to this organism.
Class: Organismal Systems > Sensory system

Within the compact cilia of the olfactory receptor neurons (ORNs) a cascade of enzymatic activity transduces the binding of an odorant molecule to a receptor into an electrical signal that can be transmitted to the brain. Odorant molecules bind to a receptor protein (R) coupled to an olfactory specific Gs-protein (G) and activate a type III adenylyl cyclase (AC), increasing intracellular cAMP levels. cAMP targets an olfactory-specific cyclic-nucleotide gated ion channel (CNG), allowing cations, particularly Na and Ca, to flow down their electrochemical gradients into the cell, depolarizing the ORN. Furthermore, the Ca entering the cell is able to activate a Ca-activated Cl channel, which would allow Cl to flow out of the cell, thus further increasing the depolarization. Elevated intracellular Ca causes adaptation by at least two different molecular steps: inhibition of the activity of adenylyl cyclase via CAMKII-dependent phosphorylation and down-regulation of the affinity of the CNG channel to cAMP.

[Interactions and regulation (reference wiring, genes placed by orthology)]
OR5BS1 group (OR5BS1, 100653524 [OLFR], 100653525 [OLFR], 100653527 [OLFR], 100653564 [OLFR], 100653576 [OLFR], 100653589 [OLFR], 100653604 [OLFR], 100653611 [OLFR], 100653612 [OLFR], 100653617 [OLFR], 100653618 [OLFR], 100653623 [OLFR], 100653626 [OLFR], 100653629 [OLFR], 100653630 [OLFR], 100653653 [OLFR], 100653656 [OLFR], 100653666 [OLFR], 100653704 [OLFR], 100653705 [OLFR], 100653708 [OLFR], 100653718 [OLFR], 100653719 [OLFR], 100653721 [OLFR], 100653724 [OLFR], 100653782 [OLFR], 100653799 [OLFR], 100653809 [OLFR], 100653810 [OLFR], 100653820 [OLFR], 100653861 [OLFR], 100653874 [OLFR], 100653884 [OLFR], 100653888 [OLFR], 100653897 [OLFR], 100653900 [OLFR], 100653902 [OLFR], 100653903 [OLFR], 100653904 [OLFR], 100653905 [OLFR], 100653909 [OLFR], 100653911 [OLFR], 100653913 [OLFR], 100653942 [OLFR], 100653950 [OLFR], 100653979 [OLFR], 100653987 [OLFR], 100653988 [OLFR], 100653991 [OLFR], 100654000 [OLFR], 100654001 [OLFR], 100654005 [OLFR], 100654063 [OLFR], 100654064 [OLFR], 100654078 [OLFR], 100654081 [OLFR], 100654082 [OLFR], 100654092 [OLFR], 100654093 [OLFR], 100654107 [OLFR], 100654143 [OLFR], 100654168 [OLFR], 100654172 [OLFR], 100654180 [OLFR], 100654181 [OLFR], 100654183 [OLFR], 100654188 [OLFR], 100654190 [OLFR], 100654199 [OLFR], 100654202 [OLFR], 100654225 [OLFR], 100654228 [OLFR], 100654237 [OLFR], 100654264 [OLFR], 100654274 [OLFR], 100654277 [OLFR], 100654282 [OLFR], 100654350 [OLFR], 100654356 [OLFR], 100654366 [OLFR], 100654367 [OLFR], 100654368 [OLFR], 100654379 [OLFR], 100654381 [OLFR], 100654420 [OLFR], 100654430 [OLFR], 100654460 [OLFR], 100654468 [OLFR], 100654470 [OLFR], 100654474 [OLFR], 100654475 [OLFR], 100654476 [OLFR], 100654488 [OLFR], 100654512 [OLFR], 100654515 [OLFR], 100654523 [OLFR], 100654549 [OLFR], 100654555 [OLFR], 100654562 [OLFR], 100654564 [OLFR], 100654566 [OLFR], 100654568 [OLFR], 100654573 [OLFR], 100654626 [OLFR], 100654629 [OLFR], 100654630 [OLFR], 100654645 [OLFR], 100654650 [OLFR], 100654659 [OLFR], 100654660 [OLFR], 100654661 [OLFR], 100654677 [OLFR], 100654702 [OLFR], 100654712 [OLFR], 100654738 [OLFR], 100654749 [OLFR], 100654758 [OLFR], 100654760 [OLFR], 100654762 [OLFR], 100654764 [OLFR], 100654767 [OLFR], 100654797 [OLFR], 100654808 [OLFR], 100654821 [OLFR], 100654836 [OLFR], 100654847 [OLFR], 100654851 [OLFR], 100654857 [OLFR], 100654910 [OLFR], 100654915 [OLFR], 100654922 [OLFR], 100654929 [OLFR], 100654930 [OLFR], 100654931 [OLFR], 100654932 [OLFR], 100654936 [OLFR], 100654945 [OLFR], 100654947 [OLFR], 100654956 [OLFR], 100654988 [OLFR], 100655022 [OLFR], 100655025 [OLFR], 100655032 [OLFR], 100655035 [OLFR], 100655040 [OLFR], 100655041 [OLFR], 100655043 [OLFR], 100655047 [OLFR], 100655054 [OLFR], 100655084 [OLFR], 100655108 [OLFR], 100655119 [OLFR], 100655127 [OLFR], 100655200 [OLFR], 100655201 [OLFR], 100655214 [OLFR], 100655216 [OLFR], 100655222 [OLFR], 100655230 [OLFR], 100655231 [OLFR], 100655232 [OLFR], 100655282 [OLFR], 100655312 [OLFR], 100655319 [OLFR], 100655320 [OLFR], 100655322 [OLFR], 100655328 [OLFR], 100655330 [OLFR], 100655334 [OLFR], 100655340 [OLFR], 100655401 [OLFR], 100655409 [OLFR], 100655412 [OLFR], 100655413 [OLFR], 100655415 [OLFR], 100655417 [OLFR], 100655419 [OLFR], 100655423 [OLFR], 100655425 [OLFR], 100655484 [OLFR], 100655497 [OLFR], 100655499 [OLFR], 100655500 [OLFR], 100655501 [OLFR], 100655513 [OLFR], 100655515 [OLFR], 100655526 [OLFR], 100655530 [OLFR], 100655565 [OLFR], 100655592 [OLFR], 100655595 [OLFR], 100655610 [OLFR], 100655611 [OLFR], 100655613 [OLFR], 100655615 [OLFR], 100655652 [OLFR], 100655704 [OLFR], 100655709 [OLFR], 100655769 [OLFR], 100655786 [OLFR], 100655787 [OLFR], 100655788 [OLFR], 100655792 [OLFR], 100655810 [OLFR], 100655836 [OLFR], 100655847 [OLFR], 100655874 [OLFR], 100655885 [OLFR], 100655886 [OLFR], 100655891 [OLFR], 100655892 [OLFR], 100655901 [OLFR], 100655903 [OLFR], 100655965 [OLFR], 100655972 [OLFR], 100655973 [OLFR], 100655976 [OLFR], 100655978 [OLFR], 100655980 [OLFR], 100655988 [OLFR], 100655990 [OLFR], 100656069 [OLFR], 100656070 [OLFR], 100656074 [OLFR], 100656081 [OLFR], 100656097 [OLFR], 100656132 [OLFR], 100656172 [OLFR], 100656173 [OLFR], 100656174 [OLFR], 100656179 [OLFR], 100656182 [OLFR], 100656184 [OLFR], 100656187 [OLFR], 100656189 [OLFR], 100656254 [OLFR], 100656261 [OLFR], 100656262 [OLFR], 100656267 [OLFR], 100656280 [OLFR], 100656281 [OLFR], 100656337 [OLFR], 100656338 [OLFR], 100656355 [OLFR], 100656357 [OLFR], 100656358 [OLFR], 100656359 [OLFR], 100656363 [OLFR], 100656372 [OLFR], 100656380 [OLFR], 100656384 [OLFR], 100656419 [OLFR], 100656447 [OLFR], 100656458 [OLFR], 100656459 [OLFR], 100656461 [OLFR], 100656467 [OLFR], 100656469 [OLFR], 100656504 [OLFR], 100656508 [OLFR], 100656541 [OLFR], 100656549 [OLFR], 100656552 [OLFR], 100656556 [OLFR], 100656565 [OLFR], 100656621 [OLFR], 100656640 [OLFR], 100656653 [OLFR], 100656655 [OLFR], 100656656 [OLFR], 100656665 [OLFR], 100656676 [OLFR], 100656703 [OLFR], 100656732 [OLFR], 100656745 [OLFR], 100656747 [OLFR], 100656752 [OLFR], 100656754 [OLFR], 100656756 [OLFR], 100656826 [OLFR], 100656832 [OLFR], 100656837 [OLFR], 100656842 [OLFR], 100656848 [OLFR], 100656849 [OLFR], 100656851 [OLFR], 100656901 [OLFR], 100656918 [OLFR], 100656920 [OLFR], 100656931 [OLFR], 100656934 [OLFR], 100656970 [OLFR], 100656980 [OLFR], 100657011 [OLFR], 100657024 [OLFR], 100657031 [OLFR], 100657032 [OLFR], 100657034 [OLFR], 100657038 [OLFR], 100657044 [OLFR], 100657072 [OLFR], 100657113 [OLFR], 100657115 [OLFR], 100657116 [OLFR], 100657119 [OLFR], 100657120 [OLFR], 100657122 [OLFR], 100657129 [OLFR], 100657130 [OLFR], 100657135 [OLFR], 100657151 [OLFR], 100657184 [OLFR], 100657200 [OLFR], 100657213 [OLFR], 100657225 [OLFR], 100657255 [OLFR], 100657263 [OLFR], 100657300 [OLFR], 100657313 [OLFR], 100657321 [OLFR], 100657324 [OLFR], 100657328 [OLFR], 100657361 [OLFR], 100657397 [OLFR], 100657404 [OLFR], 100657405 [OLFR], 100657407 [OLFR], 100657411 [OLFR], 100657412 [OLFR], 100657421 [OLFR], 100657443 [OLFR], 100657473 [OLFR], 100657474 [OLFR], 100657487 [OLFR], 100657499 [OLFR], 100657512 [OLFR], 100657542 [OLFR], 100657596 [OLFR], 100657602 [OLFR], 100657603 [OLFR], 100657607 [OLFR], 100657610 [OLFR], 100657616 [OLFR], 100657621 [OLFR], 100657642 [OLFR], 100657650 [OLFR], 100657679 [OLFR], 100657690 [OLFR], 100657694 [OLFR], 100657696 [OLFR], 100657697 [OLFR], 100657706 [OLFR], 100657727 [OLFR], 100657760 [OLFR], 100657761 [OLFR], 100657772 [OLFR], 100657784 [OLFR], 100657789 [OLFR], 100657794 [OLFR], 100657799 [OLFR], 100657840 [OLFR], 100657872 [OLFR], 100657883 [OLFR], 100657889 [OLFR], 100657890 [OLFR], 100657896 [OLFR], 100657899 [OLFR], 100657907 [OLFR], 100657929 [OLFR], 100657936 [OLFR], 100657965 [OLFR], 100657968 [OLFR], 100657978 [OLFR], 100657979 [OLFR], 100657983 [OLFR], 100657985 [OLFR], 100657988 [OLFR], 100657990 [OLFR], 100657993 [OLFR], 100658014 [OLFR], 100658048 [OLFR], 100658058 [OLFR], 100658060 [OLFR], 100658061 [OLFR], 100658072 [OLFR], 100658073 [OLFR], 100658078 [OLFR], 100658118 [OLFR], 100658121 [OLFR], 100658129 [OLFR], 100658171 [OLFR], 100658175 [OLFR], 100658176 [OLFR], 100658179 [OLFR], 100658186 [OLFR], 100658219 [OLFR], 100658249 [OLFR], 100658252 [OLFR], 100658261 [OLFR], 100658262 [OLFR], 100658264 [OLFR], 100658268 [OLFR], 100658269 [OLFR], 100658272 [OLFR], 100658275 [OLFR], 100658277 [OLFR], 100658299 [OLFR], 100658332 [OLFR], 100658333 [OLFR], 100658344 [OLFR], 100658346 [OLFR], 100658347 [OLFR], 100658358 [OLFR], 100658359 [OLFR], 100658362 [OLFR], 100658365 [OLFR], 100658402 [OLFR], 100658413 [OLFR], 100658440 [OLFR], 100658455 [OLFR], 100658456 [OLFR], 100658457 [OLFR], 100658460 [OLFR], 100658462 [OLFR], 100658463 [OLFR], 100658465 [OLFR], 100658467 [OLFR], 100658470 [OLFR], 100658493 [OLFR], 100658526 [OLFR], 100658528 [OLFR], 100658530 [OLFR], 100658538 [OLFR], 100658539 [OLFR], 100658550 [OLFR], 100658553 [OLFR], 100658576 [OLFR], 100658610 [OLFR], 100658612 [OLFR], 100658622 [OLFR], 100658627 [OLFR], 100658639 [OLFR], 100658643 [OLFR], 100658645 [OLFR], 100658656 [OLFR], 100658684 [OLFR], 100658696 [OLFR], 100658729 [OLFR], 100658730 [OLFR], 100658732 [OLFR], 100658736 [OLFR], 100658737 [OLFR], 100658743 [OLFR], 100658745 [OLFR], 100658750 [OLFR], 100658773 [OLFR], 100658779 [OLFR], 100658808 [OLFR], 100658810 [OLFR], 100658822 [OLFR], 100658824 [OLFR], 100658826 [OLFR], 100658827 [OLFR], 100658835 [OLFR], 100658859 [OLFR], 100658904 [OLFR], 100658906 [OLFR], 100658911 [OLFR], 100658915 [OLFR], 100658928 [OLFR], 100658942 [OLFR], 100658981 [OLFR], 100659007 [OLFR], 100659015 [OLFR], 100659023 [OLFR], 100659026 [OLFR], 100659029 [OLFR], 100659036 [OLFR], 100659058 [OLFR], 100659064 [OLFR], 100659095 [OLFR], 100659096 [OLFR], 100659112 [OLFR], 100659121 [OLFR], 100659149 [OLFR], 100659184 [OLFR], 100659185 [OLFR], 100659194 [OLFR], 100659196 [OLFR], 100659198 [OLFR], 100659200 [OLFR], 100659211 [OLFR], 100659216 [OLFR], 100659218 [OLFR], 100659220 [OLFR], 100659226 [OLFR], 100659230 [OLFR], 100659267 [OLFR], 100659292 [OLFR], 100659293 [OLFR], 100659301 [OLFR], 100659303 [OLFR], 100659311 [OLFR], 100659313 [OLFR], 100659314 [OLFR], 100659316 [OLFR], 100659318 [OLFR], 100659350 [OLFR], 100659379 [OLFR], 100659391 [OLFR], 100659396 [OLFR], 100659398 [OLFR], 100659431 [OLFR], 100659466 [OLFR], 100659467 [OLFR], 100659475 [OLFR], 100659477 [OLFR], 100659481 [OLFR], 100659485 [OLFR], 100659498 [OLFR], 100659501 [OLFR], 100659510 [OLFR], 100659552 [OLFR], 100659581 [OLFR], 100659590 [OLFR], 100659603 [OLFR], 100659605 [OLFR], 100659610 [OLFR], 100659667 [OLFR], 100659683 [OLFR], 100659684 [OLFR], 100659688 [OLFR], 100659692 [OLFR], 100659694 [OLFR], 100659717 [OLFR], 100659751 [OLFR], 100659753 [OLFR], 100659763 [OLFR], 100659767 [OLFR], 100659779 [OLFR], 100659784 [OLFR], 100659794 [OLFR], 100659796 [OLFR], 100659798 [OLFR], 100659804 [OLFR], 100659826 [OLFR], 100659838 [OLFR], 100659864 [OLFR], 100659867 [OLFR], 100659868 [OLFR], 100659882 [OLFR], 100659885 [OLFR], 100659895 [OLFR], 100659918 [OLFR], 100659924 [OLFR], 100659952 [OLFR], 100659954 [OLFR], 100659967 [OLFR], 100659968 [OLFR], 100659970 [OLFR], 100659971 [OLFR], 100659973 [OLFR], 100659975 [OLFR], 100659977 [OLFR], 100660002 [OLFR], 100660036 [OLFR], 100660049 [OLFR], 100660065 [OLFR], 100660070 [OLFR], 100660072 [OLFR], 100660077 [OLFR], 100660087 [OLFR], 100660106 [OLFR], 100660118 [OLFR], 100660145 [OLFR], 100660149 [OLFR], 100660150 [OLFR], 100660155 [OLFR], 100660158 [OLFR], 100660167 [OLFR], 100660170 [OLFR], 100660172 [OLFR], 100660200 [OLFR], 100660213 [OLFR], 100660236 [OLFR], 100660239 [OLFR], 100660245 [OLFR], 100660248 [OLFR], 100660250 [OLFR], 100660292 [OLFR], 100660324 [OLFR], 100660337 [OLFR], 100660341 [OLFR], 100660346 [OLFR], 100660354 [OLFR], 100660361 [OLFR], 100660364 [OLFR], 100660376 [OLFR], 100660406 [OLFR], 100660428 [OLFR], 100660431 [OLFR], 100660432 [OLFR], 100660438 [OLFR], 100660442 [OLFR], 100660443 [OLFR], 100660448 [OLFR], 100660449 [OLFR], 100660451 [OLFR], 100660455 [OLFR], 100660462 [OLFR], 100660486 [OLFR], 100660521 [OLFR], 100660522 [OLFR], 100660530 [OLFR], 100660536 [OLFR], 100660537 [OLFR], 100660539 [OLFR], 100660546 [OLFR], 100660550 [OLFR], 100660577 [OLFR], 100660628 [OLFR], 100660632 [OLFR], 100660645 [OLFR], 100660650 [OLFR], 100660666 [OLFR], 100660683 [OLFR], 100660696 [OLFR], 100660723 [OLFR], 100660724 [OLFR], 100660730 [OLFR], 100660734 [OLFR], 100660749 [OLFR], 100660754 [OLFR], 100660778 [OLFR], 100660785 [OLFR], 100660814 [OLFR], 100660815 [OLFR], 100660817 [OLFR], 100660823 [OLFR], 100660829 [OLFR], 100660830 [OLFR], 100660832 [OLFR], 100660837 [OLFR], 100660842 [OLFR], 100660870 [OLFR], 100660918 [OLFR], 100660922 [OLFR], 100660925 [OLFR], 100660935 [OLFR], 100660940 [OLFR], 100660942 [OLFR], 100660944 [OLFR], 100660957 [OLFR], 100660976 [OLFR], 100660988 [OLFR], 100661013 [OLFR], 100661014 [OLFR], 100661024 [OLFR], 100661028 [OLFR], 100661034 [OLFR], 100661053 [OLFR], 100661065 [OLFR], 100661073 [OLFR], 100661095 [OLFR], 100661102 [OLFR], 100661103 [OLFR], 100661104 [OLFR], 100661110 [OLFR], 100661114 [OLFR], 100661116 [OLFR], 100661127 [OLFR], 100661129 [OLFR], 100661191 [OLFR], 100661204 [OLFR], 100661207 [OLFR], 100661210 [OLFR], 100661220 [OLFR], 100661225 [OLFR], 100661228 [OLFR], 100661239 [OLFR], 100661243 [OLFR], 100661264 [OLFR], 100661275 [OLFR], 100661297 [OLFR], 100661315 [OLFR], 100661358 [OLFR], 100661379 [OLFR], 100661402 [OLFR], 100661409 [OLFR], 100661412 [OLFR], 100661414 [OLFR], 100661415 [OLFR], 100661437 [OLFR], 100661443 [OLFR], 100661487 [OLFR], 100661494 [OLFR], 100661496 [OLFR], 100661503 [OLFR], 100661508 [OLFR], 100661511 [OLFR], 100661513 [OLFR], 100661515 [OLFR], 100661526 [OLFR], 100661579 [OLFR], 100661580 [OLFR], 100661590 [OLFR], 100661595 [OLFR], 100661601 [OLFR], 100661654 [OLFR], 100661662 [OLFR], 100661671 [OLFR], 100661672 [OLFR], 100661684 [OLFR], 100661685 [OLFR], 100661695 [OLFR], 100661697 [OLFR], 100661698 [OLFR], 100661721 [OLFR], 100661758 [OLFR], 100661775 [OLFR], 100661779 [OLFR], 100661781 [OLFR], 100661787 [OLFR], 100661792 [OLFR], 100661795 [OLFR], 100661809 [OLFR], 100661834 [OLFR], 100661858 [OLFR], 100661864 [OLFR], 100661870 [OLFR], 100661874 [OLFR], 100661881 [OLFR], 100661884 [OLFR], 100661917 [OLFR], 100661954 [OLFR], 100661963 [OLFR], 100661966 [OLFR], 100661967 [OLFR], 100661968 [OLFR], 100661970 [OLFR], 100661979 [OLFR], 100662059 [OLFR], 100662063 [OLFR], 100662071 [OLFR], 100662075 [OLFR], 100662079 [OLFR], 100662086 [OLFR], 100662088 [OLFR], 100662092 [OLFR], 100662113 [OLFR], 100662141 [OLFR], 100662147 [OLFR], 100662165 [OLFR], 100662168 [OLFR], 100662171 [OLFR], 100662205 [OLFR], 100662210 [OLFR], 100662242 [OLFR], 100662243 [OLFR], 100662265 [OLFR], 100662322 [OLFR], 100662331 [OLFR], 100662338 [OLFR], 100662342 [OLFR], 100662351 [OLFR], 100662352 [OLFR], 100662355 [OLFR], 100662358 [OLFR], 100662368 [OLFR], 100662390 [OLFR], 100662394 [OLFR], 100662426 [OLFR], 100662433 [OLFR], 100662437 [OLFR], 100662441 [OLFR], 100662443 [OLFR], 100662454 [OLFR], 100662520 [OLFR], 100662529 [OLFR], 100662530 [OLFR], 100662541 [OLFR], 100662542 [OLFR], 100662544 [OLFR], 100662546 [OLFR], 100662608 [OLFR], 100662622 [OLFR], 100662627 [OLFR], 100662635 [OLFR], 100662638 [OLFR], 100662641 [OLFR], 100662642 [OLFR], 100662644 [OLFR], 100662647 [OLFR], 100662649 [OLFR], 100662651 [OLFR], 100662654 [OLFR], 100662672 [OLFR], 100662702 [OLFR], 100662703 [OLFR], 100662708 [OLFR], 100662712 [OLFR], 100662716 [OLFR], 100662718 [OLFR], 100662722 [OLFR], 100662725 [OLFR], 100662728 [OLFR], 100662769 [OLFR], 100662793 [OLFR], 100662803 [OLFR], 100662814 [OLFR], 100662815 [OLFR], 100662818 [OLFR], 100662819 [OLFR], 100662827 [OLFR], 100662848 [OLFR], 100662860 [OLFR], 100662886 [OLFR], 100662890 [OLFR], 100662900 [OLFR], 100662913 [OLFR], 100662914 [OLFR], 100662917 [OLFR], 100662926 [OLFR], 100662930 [OLFR], 100662934 [OLFR], 100662954 [OLFR], 100662959 [OLFR], 100662986 [OLFR], 100662997 [OLFR], 100663001 [OLFR], 100663003 [OLFR], 100663014 [OLFR], 100663015 [OLFR], 100663020 [OLFR], 100663054 [OLFR], 100663072 [OLFR], 100663081 [OLFR], 100663091 [OLFR], 100663092 [OLFR], 100663099 [OLFR], 100663102 [OLFR], 100663107 [OLFR], 100663134 [OLFR], 100663145 [OLFR], 100663176 [OLFR], 100663186 [OLFR], 100663190 [OLFR], 100663199 [OLFR], 100663200 [OLFR], 100663204 [OLFR], 100663219 [OLFR], 100663239 [OLFR], 100663272 [OLFR], 100663277 [OLFR], 100663282 [OLFR], 100663292 [OLFR], 100663294 [OLFR], 100663303 [OLFR], 100663364 [OLFR], 100663373 [OLFR], 100663383 [OLFR], 100663384 [OLFR], 100663387 [OLFR], 100663391 [OLFR], 100663416 [OLFR], 100663429 [OLFR], 100663459 [OLFR], 100663466 [OLFR], 100663469 [OLFR], 100663475 [OLFR], 100663482 [OLFR], 100663483 [OLFR], 100663484 [OLFR], 100663487 [OLFR], 100663490 [OLFR], 100663496 [OLFR], 100663522 [OLFR], 100663540 [OLFR], 100663552 [OLFR], 100663564 [OLFR], 100663571 [OLFR], 100663576 [OLFR], 100663579 [OLFR], 100663580 [OLFR], 100663585 [OLFR], 100663620 [OLFR], 100663638 [OLFR], 100663648 [OLFR], 100663655 [OLFR], 100663656 [OLFR], 100663667 [OLFR], 100663674 [OLFR], 100663742 [OLFR], 100663753 [OLFR], 100663757 [OLFR], 100663760 [OLFR], 100663767 [OLFR], 100663768 [OLFR], 100663775 [OLFR], 100663777 [OLFR], 100663784 [OLFR], 100663817 [OLFR], 100663827 [OLFR], 100663839 [OLFR], 100663841 [OLFR], 100663855 [OLFR], 100663856 [OLFR], 100663863 [OLFR], 100663864 [OLFR], 100663928 [OLFR], 100663930 [OLFR], 100663938 [OLFR], 100663943 [OLFR], 100663948 [OLFR], 100663950 [OLFR], 100663953 [OLFR], 100663956 [OLFR], 100663959 [OLFR], 100663961 [OLFR], 100664017 [OLFR], 100664023 [OLFR], 100664031 [OLFR], 100664034 [OLFR], 100664041 [OLFR], 100664050 [OLFR], 100664053 [OLFR], 100664056 [OLFR], 100664070 [OLFR], 100664102 [OLFR], 100664113 [OLFR], 100664125 [OLFR], 100664127 [OLFR], 100664131 [OLFR], 100664137 [OLFR], 100664143 [OLFR], 100664144 [OLFR], 100664154 [OLFR], 100664159 [OLFR], 100664176 [OLFR], 100664192 [OLFR], 100664212 [OLFR], 100664221 [OLFR], 100664228 [OLFR], 100664232 [OLFR], 100664233 [OLFR], 100664235 [OLFR], 100664241 [OLFR], 100664243 [OLFR], 100664245 [OLFR], 100664246 [OLFR], 100664303 [OLFR], 100664317 [OLFR], 100664321 [OLFR], 100664330 [OLFR], 100664331 [OLFR], 100664332 [OLFR], 100664335 [OLFR], 100664338 [OLFR], 100664340 [OLFR], 100664401 [OLFR], 100664412 [OLFR], 100664416 [OLFR], 100664423 [OLFR], 100664427 [OLFR], 100664428 [OLFR], 100664433 [OLFR], 100664437 [OLFR], 100664444 [OLFR], 100664461 [OLFR], 100664475 [OLFR], 100664491 [OLFR], 100664507 [OLFR], 100664521 [OLFR], 100664523 [OLFR], 100664528 [OLFR], 100664535 [OLFR], 100664538 [OLFR], 100664550 [OLFR], 100664591 [OLFR], 100664604 [OLFR], 100664607 [OLFR], 100664610 [OLFR], 100664617 [OLFR], 100664618 [OLFR], 100664619 [OLFR], 100664621 [OLFR], 100664638 [OLFR], 100664672 [OLFR], 100664682 [OLFR], 100664683 [OLFR], 100664692 [OLFR], 100664693 [OLFR], 100664709 [OLFR], 100664712 [OLFR], 100664717 [OLFR], 100664719 [OLFR], 100664724 [OLFR], 100664741 [OLFR], 100664788 [OLFR], 100664789 [OLFR], 100664797 [OLFR], 100664801 [OLFR], 100664803 [OLFR], 100664805 [OLFR], 100664809 [OLFR], 100664810 [OLFR], 100664819 [OLFR], 100664830 [OLFR], 100664889 [OLFR], 100664891 [OLFR], 100664898 [OLFR], 100664899 [OLFR], 100664902 [OLFR], 100664905 [OLFR], 100664970 [OLFR], 100664984 [OLFR], 100664985 [OLFR], 100664993 [OLFR], 100664995 [OLFR], 100664999 [OLFR], 100665002 [OLFR], 100665007 [OLFR], 100665008 [OLFR], 100665013 [OLFR], 100665031 [OLFR], 100665063 [OLFR], 100665077 [OLFR], 100665078 [OLFR], 100665103 [OLFR], 100665117 [OLFR], 100665144 [OLFR], 100665146 [OLFR], 100665158 [OLFR], 100665166 [OLFR], 100665173 [OLFR], 100665175 [OLFR], 100665186 [OLFR], 100665188 [OLFR], 100665191 [OLFR], 100665197 [OLFR], 100665199 [OLFR], 100665206 [OLFR], 100665254 [OLFR], 100665255 [OLFR], 100665269 [OLFR], 100665270 [OLFR], 100665275 [OLFR], 100665279 [OLFR], 100665284 [OLFR], 100665289 [OLFR], 100665295 [OLFR], 100665298 [OLFR], 100665315 [OLFR], 100665348 [OLFR], 100665371 [OLFR], 100665375 [OLFR], 100665376 [OLFR], 100665380 [OLFR], 100665382 [OLFR], 100665402 [OLFR], 100665430 [OLFR], 100665444 [OLFR], 100665452 [OLFR], 100665460 [OLFR], 100665462 [OLFR], 100665470 [OLFR], 100665473 [OLFR], 100665475 [OLFR], 100665480 [OLFR], 100665485 [OLFR], 100665494 [OLFR], 100665509 [OLFR], 100665523 [OLFR], 100665542 [OLFR], 100665543 [OLFR], 100665553 [OLFR], 100665564 [OLFR], 100665567 [OLFR], 100665568 [OLFR], 100665570 [OLFR], 100665575 [OLFR], 100665600 [OLFR], 100665616 [OLFR], 100665632 [OLFR], 100665639 [OLFR], 100665647 [OLFR], 100665652 [OLFR], 100665655 [OLFR], 100665662 [OLFR], 100665664 [OLFR], 100665666 [OLFR], 100665669 [OLFR], 100665673 [OLFR], 100665690 [OLFR], 100665718 [OLFR], 100665735 [OLFR], 100665740 [OLFR], 100665753 [OLFR], 100665760 [OLFR], 100665762 [OLFR], 100665767 [OLFR], 100665780 [OLFR], 100665794 [OLFR], 100665825 [OLFR], 100665826 [OLFR], 100665842 [OLFR], 100665846 [OLFR], 100665848 [OLFR], 100665851 [OLFR], 100665852 [OLFR], 100665856 [OLFR], 100665862 [OLFR], 100665883 [OLFR], 100665898 [OLFR], 100665913 [OLFR], 100665928 [OLFR], 100665934 [OLFR], 100665937 [OLFR], 100665941 [OLFR], 100665947 [OLFR], 100665949 [OLFR], 100665952 [OLFR], 100665956 [OLFR], 100665999 [OLFR], 100666008 [OLFR], 100666013 [OLFR], 100666022 [OLFR], 100666024 [OLFR], 100666029 [OLFR], 100666031 [OLFR], 100666039 [OLFR], 100666042 [OLFR], 100666044 [OLFR], 100666047 [OLFR], 100666061 [OLFR], 100666074 [OLFR], 100666089 [OLFR], 100666111 [OLFR], 100666122 [OLFR], 100666134 [OLFR], 100666137 [OLFR], 100666138 [OLFR], 100666140 [OLFR], 100666142 [OLFR], 100666151 [OLFR], 100666169 [OLFR], 100666180 [OLFR], 100666195 [OLFR], 100666201 [OLFR], 100666218 [OLFR], 100666227 [OLFR], 100666229 [OLFR], 100666230 [OLFR], 100666232 [OLFR], 100666233 [OLFR], 100666237 [OLFR], 100666238 [OLFR], 100666243 [OLFR], 100666298 [OLFR], 100666306 [OLFR], 100666308 [OLFR], 100666310 [OLFR], 100666313 [OLFR], 100666319 [OLFR], 100666325 [OLFR], 100666327 [OLFR], 100666340 [OLFR], 100666358 [OLFR], 100666372 [OLFR], 100666402 [OLFR], 100666412 [OLFR], 100666417 [OLFR], 100666422 [OLFR], 100666434 [OLFR], 100666437 [OLFR], 100666463 [OLFR], 100666479 [OLFR], 100666485 [OLFR], 100666503 [OLFR], 100666504 [OLFR], 100666507 [OLFR], 100666508 [OLFR], 100666511 [OLFR], 100666512 [OLFR], 100666515 [OLFR], 100666516 [OLFR], 100666517 [OLFR], 100666519 [OLFR], 100666521 [OLFR], 100666581 [OLFR], 100666595 [OLFR], 100666597 [OLFR], 100666605 [OLFR], 100666609 [OLFR], 100666614 [OLFR], 100666623 [OLFR], 100666641 [OLFR], 100666656 [OLFR], 100666657 [OLFR], 100666674 [OLFR], 100666684 [OLFR], 100666687 [OLFR], 100666695 [OLFR], 100666705 [OLFR], 100666747 [OLFR], 100666752 [OLFR], 100666769 [OLFR], 100666787 [OLFR], 100666788 [OLFR], 100666791 [OLFR], 100666792 [OLFR], 100666796 [OLFR], 100666801 [OLFR], 100666805 [OLFR], 100666810 [OLFR], 100666812 [OLFR], 100666866 [OLFR], 100666877 [OLFR], 100666880 [OLFR], 100666883 [OLFR], 100666886 [OLFR], 100666892 [OLFR], 100666893 [OLFR], 100666898 [OLFR], 100666923 [OLFR], 100666939 [OLFR], 100666940 [OLFR], 100666957 [OLFR], 100666971 [OLFR], 100666989 [OLFR], 100666990 [OLFR], 100666995 [OLFR], 100667000 [OLFR], 100667028 [OLFR], 100667032 [OLFR], 100667049 [OLFR], 100667070 [OLFR], 100667073 [OLFR], 100667080 [OLFR], 100667083 [OLFR], 100667084 [OLFR], 100667095 [OLFR], 100667096 [OLFR], 100667154 [OLFR], 100667161 [OLFR], 100667164 [OLFR], 100667176 [OLFR], 100667178 [OLFR], 100667179 [OLFR], 100667180 [OLFR], 100667190 [OLFR], 100667229 [OLFR], 100667230 [OLFR], 100667246 [OLFR], 100667247 [OLFR], 100667257 [OLFR], 100667293 [OLFR], 100667335 [OLFR], 100667355 [OLFR], 100667361 [OLFR], 100667363 [OLFR], 100667369 [OLFR], 100667371 [OLFR], 100667372 [OLFR], 100667377 [OLFR], 100667379 [OLFR], 100667383 [OLFR], 100667429 [OLFR], 100667436 [OLFR], 100667442 [OLFR], 100667445 [OLFR], 100667451 [OLFR], 100667460 [OLFR], 100667461 [OLFR], 100667464 [OLFR], 100667466 [OLFR], 100667495 [OLFR], 100667510 [OLFR], 100667527 [OLFR], 100667528 [OLFR], 100667541 [OLFR], 100667542 [OLFR], 100667551 [OLFR], 100667557 [OLFR], 100667561 [OLFR], 100667566 [OLFR], 100667575 [OLFR], 100667597 [OLFR], 100667617 [OLFR], 100667635 [OLFR], 100667638 [OLFR], 100667640 [OLFR], 100667644 [OLFR], 100667647 [OLFR], 100667648 [OLFR], 100667651 [OLFR], 100667654 [OLFR], 100667656 [OLFR], 100667668 [OLFR], 100667717 [OLFR], 100667724 [OLFR], 100667728 [OLFR], 100667733 [OLFR], 100667737 [OLFR], 100667741 [OLFR], 100667745 [OLFR], 100667746 [OLFR], 100667747 [OLFR], 100667757 [OLFR], 100667759 [OLFR], 100667761 [OLFR], 100667769 [OLFR], 100667796 [OLFR], 100667797 [OLFR], 100667813 [OLFR], 100667826 [OLFR], 100667827 [OLFR], 100667828 [OLFR], 100667837 [OLFR], 100667841 [OLFR], 100667852 [OLFR], 100667857 [OLFR], 100667859 [OLFR], 100667862 [OLFR], 100667884 [OLFR], 100667920 [OLFR], 100667924 [OLFR], 100667926 [OLFR], 100667933 [OLFR], 100667936 [OLFR], 100667937 [OLFR], 100667940 [OLFR], 100667942 [OLFR], 100667948 [OLFR], 100668002 [OLFR], 100668009 [OLFR], 100668013 [OLFR], 100668030 [OLFR], 100668033 [OLFR], 100668034 [OLFR], 100668036 [OLFR], 100668047 [OLFR], 100668083 [OLFR], 100668103 [OLFR], 100668118 [OLFR], 100668119 [OLFR], 100668128 [OLFR], 100668135 [OLFR], 100668136 [OLFR], 100668144 [OLFR], 100668150 [OLFR], 100668176 [OLFR], 100668209 [OLFR], 100668213 [OLFR], 100668215 [OLFR], 100668221 [OLFR], 100668223 [OLFR], 100668224 [OLFR], 100668226 [OLFR], 100668230 [OLFR], 100668234 [OLFR], 100668236 [OLFR], 100668292 [OLFR], 100668305 [OLFR], 100668314 [OLFR], 100668320 [OLFR], 100668324 [OLFR], 100668365 [OLFR], 100668382 [OLFR], 100668397 [OLFR], 100668398 [OLFR], 100668399 [OLFR], 100668407 [OLFR], 100668411 [OLFR], 100668415 [OLFR], 100668417 [OLFR], 100668418 [OLFR], 100668423 [OLFR], 100668431 [OLFR], 100668455 [OLFR], 100668459 [OLFR], 100668477 [OLFR], 100668496 [OLFR], 100668502 [OLFR], 100668503 [OLFR], 100668505 [OLFR], 100668506 [OLFR], 100668508 [OLFR], 100668510 [OLFR], 100668512 [OLFR], 100668518 [OLFR], 100668520 [OLFR], 100668580 [OLFR], 100668587 [OLFR], 100668592 [OLFR], 100668601 [OLFR], 100668604 [OLFR], 100668607 [OLFR], 100668611 [OLFR], 100668614 [OLFR], 100668618 [OLFR], 100668664 [OLFR], 100668679 [OLFR], 100668687 [OLFR], 100668691 [OLFR], 100668695 [OLFR], 100668698 [OLFR], 100668703 [OLFR], 100668706 [OLFR], 100668731 [OLFR], 100668772 [OLFR], 100668773 [OLFR], 100668783 [OLFR], 100668786 [OLFR], 100668787 [OLFR], 100668789 [OLFR], 100668791 [OLFR], 100668793 [OLFR], 100668796 [OLFR], 100668798 [OLFR], 100668847 [OLFR], 100668864 [OLFR], 100668867 [OLFR], 100668872 [OLFR], 100668881 [OLFR], 100668882 [OLFR], 100668888 [OLFR], 100668892 [OLFR], 100668895 [OLFR], 100668927 [OLFR], 100668943 [OLFR], 100668944 [OLFR], 100668959 [OLFR], 100668974 [OLFR], 100668977 [OLFR], 100669010 [OLFR], 100669015 [OLFR], 100669041 [OLFR], 100669050 [OLFR], 100669052 [OLFR], 100669053 [OLFR], 100669067 [OLFR], 100669068 [OLFR], 100669069 [OLFR], 100669073 [OLFR], 100669103 [OLFR], 100669141 [OLFR], 100669144 [OLFR], 100669153 [OLFR], 100669157 [OLFR], 100669160 [OLFR], 100669164 [OLFR], 100669171 [OLFR], 100669203 [OLFR], 100669220 [OLFR], 100669236 [OLFR], 100669247 [OLFR], 100669250 [OLFR], 100669254 [OLFR], 100669259 [OLFR], 100669268 [OLFR], 100669286 [OLFR], 100669287 [OLFR], 100669332 [OLFR], 100669342 [OLFR], 100669345 [OLFR], 100669346 [OLFR], 100669347 [OLFR], 100669349 [OLFR], 100669351 [OLFR], 100669357 [OLFR], 100669386 [OLFR], 100669428 [OLFR], 100669433 [OLFR], 100669437 [OLFR], 100669439 [OLFR], 100669445 [OLFR], 100669449 [OLFR], 100669469 [OLFR], 100669502 [OLFR], 100669503 [OLFR], 100669514 [OLFR], 100669519 [OLFR], 100669520 [OLFR], 100669531 [OLFR], 100669534 [OLFR], 100669537 [OLFR], 100669545 [OLFR], 100669571 [OLFR], 100669572 [OLFR], 100669614 [OLFR], 100669627 [OLFR], 100669628 [OLFR], 100669630 [OLFR], 100669633 [OLFR], 100669645 [OLFR], 100669666 [OLFR], 100669690 [OLFR], 100669710 [OLFR], 100669712 [OLFR], 100669719 [OLFR], 100669723 [OLFR], 100669724 [OLFR], 100669726 [OLFR], 100669730 [OLFR], 100669769 [OLFR], 100669786 [OLFR], 100669801 [OLFR], 100669802 [OLFR], 100669814 [OLFR], 100669819 [OLFR], 100669825 [OLFR], 100669832 [OLFR], 100669856 [OLFR], 100669896 [OLFR], 100669900 [OLFR], 100669912 [OLFR], 100669913 [OLFR], 100669914 [OLFR], 100669915 [OLFR], 100669917 [OLFR], 100669918 [OLFR], 100669924 [OLFR], 100669975 [OLFR], 100669997 [OLFR], 100670000 [OLFR], 100670004 [OLFR], 100670005 [OLFR], 100670008 [OLFR], 100670010 [OLFR], 100670025 [OLFR], 100670056 [OLFR], 100670075 [OLFR], 100670091 [OLFR], 100670092 [OLFR], 100670104 [OLFR], 100670107 [OLFR], 100670109 [OLFR], 100670115 [OLFR], 100670145 [OLFR], 100670146 [OLFR], 100670185 [OLFR], 100670186 [OLFR], 100670193 [OLFR], 100670200 [OLFR], 100670201 [OLFR], 100670205 [OLFR], 100670206 [OLFR], 100670241 [OLFR], 100670264 [OLFR], 100670271 [OLFR], 100670290 [OLFR], 100670294 [OLFR], 100670302 [OLFR], 100670306 [OLFR], 100670345 [OLFR], 100670352 [OLFR], 100670365 [OLFR], 100670381 [OLFR], 100670382 [OLFR], 100670394 [OLFR], 100670397 [OLFR], 100670405 [OLFR], 100670408 [OLFR], 100670412 [OLFR], 100670435 [OLFR], 100670463 [OLFR], 100670473 [OLFR], 100670475 [OLFR], 100670482 [OLFR], 100670484 [OLFR], 100670486 [OLFR], 100670487 [OLFR], 100670490 [OLFR], 100670491 [OLFR], 100670497 [OLFR], 100670507 [OLFR], 100670547 [OLFR], 100670568 [OLFR], 100670570 [OLFR], 100670573 [OLFR], 100670577 [OLFR], 100670583 [OLFR], 100670587 [OLFR], 100670589 [OLFR], 100670591 [OLFR], 100670626 [OLFR], 100670632 [OLFR], 100670645 [OLFR], 100670679 [OLFR], 100670681 [OLFR], 100670696 [OLFR], 100670718 [OLFR], 100670756 [OLFR], 100670757 [OLFR], 100670759 [OLFR], 100670762 [OLFR], 100670765 [OLFR], 100670770 [OLFR], 100670771 [OLFR], 100670774 [OLFR], 100670775 [OLFR], 100670781 [OLFR], 100670782 [OLFR], 100670829 [OLFR], 100670850 [OLFR], 100670856 [OLFR], 100670857 [OLFR], 100670861 [OLFR], 100670869 [OLFR], 100670871 [OLFR], 100670907 [OLFR], 100670914 [OLFR], 100670944 [OLFR], 100670959 [OLFR], 100670964 [OLFR], 100671041 [OLFR], 100671044 [OLFR], 100671047 [OLFR], 100671050 [OLFR], 100671052 [OLFR], 100671054 [OLFR], 100671055 [OLFR], 100671056 [OLFR], 100671061 [OLFR], 100671067 [OLFR], 100671093 [OLFR], 100671114 [OLFR], 100671129 [OLFR], 100671132 [OLFR], 100671134 [OLFR], 100671139 [OLFR], 100671140 [OLFR], 100671144 [OLFR], 100671146 [OLFR], 100671152 [OLFR], 100671154 [OLFR], 100671158 [OLFR], 100671160 [OLFR], 100671162 [OLFR], 100671191 [OLFR], 100671211 [OLFR], 100671228 [OLFR], 100671229 [OLFR], 100671243 [OLFR], 100671245 [OLFR], 100671246 [OLFR], 100671248 [OLFR], 100671253 [OLFR], 100671260 [OLFR], 100671286 [OLFR], 100671325 [OLFR], 100671329 [OLFR], 100671332 [OLFR], 100671335 [OLFR], 100671337 [OLFR], 100671340 [OLFR], 100671341 [OLFR], 100671343 [OLFR], 100671346 [OLFR], 100671351 [OLFR], 100671352 [OLFR], 100671376 [OLFR], 100671398 [OLFR], 100671420 [OLFR], 100671425 [OLFR], 100671426 [OLFR], 100671432 [OLFR], 100671438 [OLFR], 100671439 [OLFR], 100671447 [OLFR], 100671476 [OLFR], 100671483 [OLFR], 100671496 [OLFR], 100671515 [OLFR], 100671523 [OLFR], 100671528 [OLFR], 100671531 [OLFR], 100671538 [OLFR], 100671544 [OLFR], 100671568 [OLFR], 100671608 [OLFR], 100671612 [OLFR], 100671618 [OLFR], 100671620 [OLFR], 100671623 [OLFR], 100671635 [OLFR], 100671636 [OLFR], 100671645 [OLFR], 100671666 [OLFR], 100671683 [OLFR], 100671684 [OLFR], 100671703 [OLFR], 100671705 [OLFR], 100671708 [OLFR], 100671718 [OLFR], 100671762 [OLFR], 100671769 [OLFR], 100671782 [OLFR], 100671801 [OLFR], 100671802 [OLFR], 100671810 [OLFR], 100671815 [OLFR], 100671820 [OLFR], 100671823 [OLFR], 100671827 [OLFR], 100671892 [OLFR], 100671895 [OLFR], 100671901 [OLFR], 100671913 [OLFR], 100671929 [OLFR], 100671989 [OLFR], 100671991 [OLFR], 100671994 [OLFR], 100671996 [OLFR], 100671997 [OLFR], 100672002 [OLFR], 100672004 [OLFR], 100672008 [OLFR], 100672015 [OLFR], 100672017 [OLFR], 100672053 [OLFR], 100672074 [OLFR], 100672094 [OLFR], 100672095 [OLFR], 100672111 [OLFR], 100672114 [OLFR], 100672117 [OLFR], 100672122 [OLFR], 100672126 [OLFR], 100672150 [OLFR], 100672188 [OLFR], 100672191 [OLFR], 100672194 [OLFR], 100672197 [OLFR], 100672203 [OLFR], 100672205 [OLFR], 100672208 [OLFR], 100672209 [OLFR], 100672215 [OLFR], 100672239 [OLFR], 100672260 [OLFR], 100672279 [OLFR], 100672284 [OLFR], 100672287 [OLFR], 100672289 [OLFR], 100672292 [OLFR], 100672298 [OLFR], 100672301 [OLFR], 100672307 [OLFR], 100672343 [OLFR], 100672365 [OLFR], 100672370 [OLFR], 100672382 [OLFR], 100672383 [OLFR], 100672399 [OLFR], 100672401 [OLFR], 100672406 [OLFR], 100672410 [OLFR], 100672415 [OLFR], 100672476 [OLFR], 100672489 [OLFR], 100672490 [OLFR], 100672501 [OLFR], 100672503 [OLFR], 100672504 [OLFR], 100672527 [OLFR], 100672548 [OLFR], 100672549 [OLFR], 100672568 [OLFR], 100672571 [OLFR], 100672586 [OLFR], 100672631 [OLFR], 100672660 [OLFR], 100672672 [OLFR], 100672673 [OLFR], 100672686 [OLFR], 100672687 [OLFR], 100672690 [OLFR], 100672693 [OLFR], 100672697 [OLFR], 100672698 [OLFR], 100672721 [OLFR], 100672759 [OLFR], 100672762 [OLFR], 100672768 [OLFR], 100672771 [OLFR], 100672773 [OLFR], 100672775 [OLFR], 100672782 [OLFR], 100672788 [OLFR], 100672789 [OLFR], 100672813 [OLFR], 100672834 [OLFR], 100672851 [OLFR], 100672853 [OLFR], 100672859 [OLFR], 100672865 [OLFR], 100672868 [OLFR], 100672870 [OLFR], 100672874 [OLFR], 100672875 [OLFR], 100672878 [OLFR], 100672884 [OLFR], 100672916 [OLFR], 100672936 [OLFR], 100672943 [OLFR], 100672955 [OLFR], 100672956 [OLFR], 100672971 [OLFR], 100672981 [OLFR], 100672984 [OLFR], 100673004 [OLFR], 100673039 [OLFR], 100673042 [OLFR], 100673055 [OLFR], 100673056 [OLFR], 100673059 [OLFR], 100673066 [OLFR], 100673075 [OLFR], 100673095 [OLFR], 100673116 [OLFR], 100673134 [OLFR], 100673136 [OLFR], 100673138 [OLFR], 100673144 [OLFR], 100673147 [OLFR], 100673150 [OLFR], 100673154 [OLFR], 100673156 [OLFR], 100673157 [OLFR], 100673160 [OLFR], 100673164 [OLFR], 100673166 [OLFR], 100673220 [OLFR], 100673222 [OLFR], 100673239 [OLFR], 100673240 [OLFR], 100673252 [OLFR], 100673253 [OLFR], 100673254 [OLFR], 100673257 [OLFR], 100673271 [OLFR], 100673316 [OLFR], 100673318 [OLFR], 100673326 [OLFR], 100673329 [OLFR], 100673344 [OLFR], 100673347 [OLFR], 100673356 [OLFR], 100673363 [OLFR], 100673427 [OLFR], 100673432 [OLFR], 100673438 [OLFR], 100673442 [OLFR], 100673444 [OLFR], 100673447 [OLFR], 100673450 [OLFR], 100673454 [OLFR], 100673456 [OLFR], 100673520 [OLFR], 100673532 [OLFR], 100673533 [OLFR], 100673550 [OLFR], 100673559 [OLFR], 100673622 [OLFR], 100673625 [OLFR], 100673634 [OLFR], 100673636 [OLFR], 100673645 [OLFR], 100673650 [OLFR], 100673683 [OLFR], 100673720 [OLFR], 100673722 [OLFR], 100673724 [OLFR], 100673727 [OLFR], 100673729 [OLFR], 100673732 [OLFR], 100673736 [OLFR], 100673738 [OLFR], 100673740 [OLFR], 100673741 [OLFR], 100673744 [OLFR], 100673750 [OLFR], 100673810 [OLFR], 100673825 [OLFR], 100673827 [OLFR], 100673828 [OLFR], 100673844 [OLFR], 100673854 [OLFR], 100673875 [OLFR], 100673908 [OLFR], 100673912 [OLFR], 100673915 [OLFR], 100673921 [OLFR], 100673923 [OLFR], 100673924 [OLFR], 100673926 [OLFR], 100673936 [OLFR], 100674004 [OLFR], 100674007 [OLFR], 100674010 [OLFR], 100674013 [OLFR], 100674021 [OLFR], 100674031 [OLFR], 100674035 [OLFR], 100674084 [OLFR], 100674089 [OLFR], 100674107 [OLFR], 100674108 [OLFR], 100674120 [OLFR], 100674123 [OLFR], 100674134 [OLFR], 100674192 [OLFR], 100674196 [OLFR], 100674206 [OLFR], 100674207 [OLFR], 100674209 [OLFR], 100674218 [OLFR], 100674278 [OLFR], 100674282 [OLFR], 100674285 [OLFR], 100674288 [OLFR], 100674291 [OLFR], 100674295 [OLFR], 100674299 [OLFR], 100674314 [OLFR], 100674368 [OLFR], 100674388 [OLFR], 100674389 [OLFR], 100674405 [OLFR], 100674408 [OLFR], 100674412 [OLFR], 100674439 [OLFR], 100674469 [OLFR], 100674480 [OLFR], 100674487 [OLFR], 100674489 [OLFR], 100674490 [OLFR], 100674491 [OLFR], 100674495 [OLFR], 100674498 [OLFR], 100674502 [OLFR], 100674503 [OLFR], 100674507 [OLFR], 100674564 [OLFR], 100674568 [OLFR], 100674570 [OLFR], 100674573 [OLFR], 100674584 [OLFR], 100674596 [OLFR], 100674600 [OLFR], 100674673 [OLFR], 100674687 [OLFR], 100674689 [OLFR], 100674690 [OLFR], 100674698 [OLFR], 100674725 [OLFR], 100674762 [OLFR], 100674766 [OLFR], 100674769 [OLFR], 100674773 [OLFR], 100674776 [OLFR], 100674778 [OLFR], 100674780 [OLFR], 100674790 [OLFR], 100674855 [OLFR], 100674859 [OLFR], 100674862 [OLFR], 100674864 [OLFR], 100674868 [OLFR], 100674872 [OLFR], 100674884 [OLFR], 100674886 [OLFR], 100674890 [OLFR], 100674941 [OLFR], 100674962 [OLFR], 100674974 [OLFR], 100674976 [OLFR], 100674978 [OLFR], 100674987 [OLFR], 100674989 [OLFR], 100675048 [OLFR], 100675051 [OLFR], 100675064 [OLFR], 100675073 [OLFR], 100675081 [OLFR], 100675142 [OLFR], 100675145 [OLFR], 100675150 [OLFR], 100675158 [OLFR], 100675176 [OLFR], 100675228 [OLFR], 100675245 [OLFR], 100675247 [OLFR], 100675248 [OLFR], 100675262 [OLFR], 100675265 [OLFR], 100675326 [OLFR], 100675329 [OLFR], 100675334 [OLFR], 100675338 [OLFR], 100675340 [OLFR], 100675349 [OLFR], 100675352 [OLFR], 100675422 [OLFR], 100675428 [OLFR], 100675434 [OLFR], 100675439 [OLFR], 100675443 [OLFR], 100675450 [OLFR], 100675508 [OLFR], 100675526 [OLFR], 100675528 [OLFR], 100675529 [OLFR], 100675530 [OLFR], 100675538 [OLFR], 100675542 [OLFR], 100675553 [OLFR], 100675614 [OLFR], 100675623 [OLFR], 100675626 [OLFR], 100675627 [OLFR], 100675632 [OLFR], 100675634 [OLFR], 100675636 [OLFR], 100675664 [OLFR], 100675711 [OLFR], 100675717 [OLFR], 100675720 [OLFR], 100675722 [OLFR], 100675726 [OLFR], 100675730 [OLFR], 100675735 [OLFR], 100675739 [OLFR], 100675793 [OLFR], 100675824 [OLFR], 100675827 [OLFR], 100675835 [OLFR], 100675858 [OLFR], 100675897 [OLFR], 100675902 [OLFR], 100675908 [OLFR], 100675909 [OLFR], 100675910 [OLFR], 100675912 [OLFR], 100675915 [OLFR], 100675917 [OLFR], 100675919 [OLFR], 100675989 [OLFR], 100675992 [OLFR], 100676005 [OLFR], 100676007 [OLFR], 100676018 [OLFR], 100676024 [OLFR], 100676071 [OLFR], 100676077 [OLFR], 100676092 [OLFR], 100676105 [OLFR], 100676106 [OLFR], 100676109 [OLFR], 100676169 [OLFR], 100676179 [OLFR], 100676183 [OLFR], 100676187 [OLFR], 100676188 [OLFR], 100676192 [OLFR], 100676195 [OLFR], 100676197 [OLFR], 100676207 [OLFR], 100676208 [OLFR], 100676211 [OLFR], 100676278 [OLFR], 100676283 [OLFR], 100676293 [OLFR], 100676295 [OLFR], 100676303 [OLFR], 100676309 [OLFR], 100676361 [OLFR], 100676378 [OLFR], 100676389 [OLFR], 100676390 [OLFR], 100676392 [OLFR], 100676404 [OLFR], 100676427 [OLFR], 100676452 [OLFR], 100676469 [OLFR], 100676473 [OLFR], 100676474 [OLFR], 100676475 [OLFR], 100676478 [OLFR], 100676483 [OLFR], 100676489 [OLFR], 100676490 [OLFR], 100676493 [OLFR], 100676513 [OLFR], 100676561 [OLFR], 100676564 [OLFR], 100676576 [OLFR], 100676580 [OLFR], 100676582 [OLFR], 100676586 [OLFR], 100676640 [OLFR], 100676642 [OLFR], 100676660 [OLFR], 100676672 [OLFR], 100676674 [OLFR], 100676683 [OLFR], 100676684 [OLFR], 100676709 [OLFR], 100676734 [OLFR], 100676744 [OLFR], 100676748 [OLFR], 100676757 [OLFR], 100676758 [OLFR], 100676760 [OLFR], 100676761 [OLFR], 100676762 [OLFR], 100676763 [OLFR], 100676768 [OLFR], 100676769 [OLFR], 100676774 [OLFR], 100676778 [OLFR], 100676798 [OLFR], 100676840 [OLFR], 100676845 [OLFR], 100676851 [OLFR], 100676854 [OLFR], 100676860 [OLFR], 100676862 [OLFR], 100676923 [OLFR], 100676925 [OLFR], 100676939 [OLFR], 100676942 [OLFR], 100676955 [OLFR], 100676956 [OLFR], 100676969 [OLFR], 100676991 [OLFR], 100677001 [OLFR], 100677014 [OLFR], 100677026 [OLFR], 100677035 [OLFR], 100677039 [OLFR], 100677043 [OLFR], 100677048 [OLFR], 100677049 [OLFR], 100677077 [OLFR], 100677080 [OLFR], 100677119 [OLFR], 100677131 [OLFR], 100677134 [OLFR], 100677136 [OLFR], 100677140 [OLFR], 100677228 [OLFR], 100677243 [OLFR], 100677244 [OLFR], 100677253 [OLFR], 100677255 [OLFR], 100677257 [OLFR], 100677278 [OLFR], 100677290 [OLFR], 100677302 [OLFR], 100677303 [OLFR], 100677318 [OLFR], 100677322 [OLFR], 100677327 [OLFR], 100677330 [OLFR], 100677332 [OLFR], 100677345 [OLFR], 100677403 [OLFR], 100677410 [OLFR], 100677415 [OLFR], 100677418 [OLFR], 100677420 [OLFR], 100677424 [OLFR], 100677511 [OLFR], 100677519 [OLFR], 100677533 [OLFR], 100677559 [OLFR], 100677571 [OLFR], 100677583 [OLFR], 100677599 [OLFR], 100677607 [OLFR], 100677608 [OLFR], 100677613 [OLFR], 100677618 [OLFR], 100677619 [OLFR], 100677621 [OLFR], 100677624 [OLFR], 100677625 [OLFR], 100677648 [OLFR], 100677651 [OLFR], 100677660 [OLFR], 100677688 [OLFR], 100677705 [OLFR], 100677773 [OLFR], 104845396 [OLFR], 104845460 [OLFR], 104846098 [OLFR], 104846101 [OLFR], 104846196 [OLFR], 104846343 [OLFR], 104847057 [OLFR], 104847196 [OLFR], 104847210 [OLFR], 104847230 [OLFR], 104847253 [OLFR], 104847354 [OLFR], 111747562 [OLFR], 111747593 [OLFR], 111747666 [OLFR], 111747810 [OLFR], 111748063 [OLFR], 111748329 [OLFR], 111748332 [OLFR], 111748370 [OLFR], 111748371 [OLFR], 111748373 [OLFR], 111748377 [OLFR], 111748490 [OLFR], 111748492 [OLFR], 111748493 [OLFR], 111748598 [OLFR], 111748613 [OLFR], 111748615 [OLFR], 111748878 [OLFR], 111748892 [OLFR], 111748894 [OLFR], 111748897 [OLFR], 111748901 [OLFR], 111748918 [OLFR], 111748936 [OLFR], 111748948 [OLFR], 111748949 [OLFR], 111748966 [OLFR], 111748973 [OLFR], 111748976 [OLFR], 111748978 [OLFR], 111748983 [OLFR], 111748984 [OLFR], 111749014 [OLFR], 111749052 [OLFR], 111749053 [OLFR], 111749059 [OLFR], 111749061 [OLFR], 111749067 [OLFR], 111749068 [OLFR], 111749090 [OLFR], 111749091 [OLFR], 111749092 [OLFR], 111749093 [OLFR], 111749094 [OLFR], 111749095 [OLFR], 111749097 [OLFR], 111749098 [OLFR], 111749099 [OLFR], 111749100 [OLFR], 111749101 [OLFR], 111749102 [OLFR], 111749134 [OLFR], 111749135 [OLFR], 111749137 [OLFR], 111749149 [OLFR], 111749155 [OLFR], 111749185 [OLFR], 111749187 [OLFR], 111749193 [OLFR], 111749196 [OLFR], 111749199 [OLFR], 111749201 [OLFR], 111749225 [OLFR], 111749226 [OLFR], 111749227 [OLFR], 111749230 [OLFR], 111749267 [OLFR], 111749287 [OLFR], 111749302 [OLFR], 111749303 [OLFR], 111749312 [OLFR], 111749335 [OLFR], 111749375 [OLFR], 111749384 [OLFR], 111749388 [OLFR], 111749401 [OLFR], 111749404 [OLFR], 111749828 [OLFR], 111749879 [OLFR], 111749881 [OLFR], 111749882 [OLFR], 111751238 [OLFR], 111751760 [OLFR], 111751776 [OLFR], 111751783 [OLFR], 111751788 [OLFR], 111752470 [OLFR], 111752650 [OLFR], 111752848 [OLFR], 111752849 [OLFR], 111753020 [OLFR]) activates GNAL group (GNAL, GNB1, GNG7, GNG13).
